Organism: Dorcoceras hygrometricum
Source: PlantRegMap (part 1 of 2)
Method: promoter scan with the factor's binding motif, no further support

Genes with the motif in their promoter (2701):
F511_00003, F511_00069, F511_00081, F511_00107, F511_00125, F511_00134, F511_00139, F511_00148, F511_00149, F511_00152, F511_00161, F511_00162, F511_00164, F511_00185, F511_00212, F511_00219, F511_00296, F511_00330, F511_00424, F511_00486, F511_00507, F511_00561, F511_00584, F511_00598, F511_00611,
F511_00639, F511_00647, F511_00649, F511_00655, F511_00668, F511_00692, F511_00718, F511_00720, F511_00734, F511_00743, F511_00750, F511_00785, F511_00829, F511_00924, F511_00927, F511_00943, F511_00981, F511_00991, F511_01039, F511_01066, F511_01087, F511_01102, F511_01109, F511_01143, F511_01163,
F511_01190, F511_01192, F511_01195, F511_01209, F511_01228, F511_01274, F511_01278, F511_01476, F511_01570, F511_01620, F511_01623, F511_01663, F511_01683, F511_01765, F511_01828, F511_01860, F511_01865, F511_01888, F511_01894, F511_01909, F511_01927, F511_01930, F511_01931, F511_01948, F511_01980,
F511_02001, F511_02002, F511_02014, F511_02023, F511_02032, F511_02042, F511_02047, F511_02184, F511_02200, F511_02201, F511_02202, F511_02212, F511_02220, F511_02249, F511_02252, F511_02297, F511_02322, F511_02345, F511_02347, F511_02348, F511_02349, F511_02350, F511_02351, F511_02353, F511_02354,
F511_02355, F511_02357, F511_02358, F511_02360, F511_02361, F511_02365, F511_02366, F511_02368, F511_02370, F511_02371, F511_02373, F511_02375, F511_02376, F511_02378, F511_02380, F511_02382, F511_02383, F511_02384, F511_02385, F511_02386, F511_02388, F511_02391, F511_02397, F511_02398, F511_02399,
F511_02400, F511_02402, F511_02408, F511_02409, F511_02414, F511_02415, F511_02416, F511_02417, F511_02418, F511_02420, F511_02422, F511_02424, F511_02425, F511_02448, F511_02469, F511_02506, F511_02521, F511_02522, F511_02540, F511_02547, F511_02557, F511_02599, F511_02611, F511_02638, F511_02645,
F511_02654, F511_02658, F511_02662, F511_02676, F511_02743, F511_02750, F511_02757, F511_02802, F511_02814, F511_02942, F511_02968, F511_02978, F511_02988, F511_03021, F511_03039, F511_03040, F511_03053, F511_03054, F511_03072, F511_03109, F511_03111, F511_03113, F511_03119, F511_03120, F511_03127,
F511_03155, F511_03156, F511_03159, F511_03217, F511_03221, F511_03228, F511_03234, F511_03253, F511_03269, F511_03275, F511_03320, F511_03324, F511_03343, F511_03345, F511_03369, F511_03392, F511_03511, F511_03538, F511_03546, F511_03547, F511_03561, F511_03565, F511_03613, F511_03614, F511_03664,
F511_03707, F511_03715, F511_03735, F511_03843, F511_03896, F511_03897, F511_03919, F511_03983, F511_04026, F511_04092, F511_04095, F511_04099, F511_04111, F511_04160, F511_04222, F511_04226, F511_04239, F511_04286, F511_04288, F511_04290, F511_04291, F511_04293, F511_04295, F511_04297, F511_04298,
F511_04299, F511_04300, F511_04306, F511_04307, F511_04308, F511_04309, F511_04311, F511_04312, F511_04313, F511_04318, F511_04319, F511_04321, F511_04323, F511_04326, F511_04328, F511_04330, F511_04331, F511_04335, F511_04336, F511_04337, F511_04338, F511_04373, F511_04447, F511_04473, F511_04477,
F511_04478, F511_04495, F511_04513, F511_04515, F511_04519, F511_04528, F511_04567, F511_04571, F511_04610, F511_04643, F511_04649, F511_04672, F511_04712, F511_04718, F511_04723, F511_04764, F511_04775, F511_04794, F511_04795, F511_04805, F511_04816, F511_04817, F511_04840, F511_04876, F511_04882,
F511_04893, F511_04896, F511_04910, F511_04935, F511_05022, F511_05031, F511_05108, F511_05111, F511_05124, F511_05232, F511_05278, F511_05322, F511_05364, F511_05366, F511_05379, F511_05384, F511_05426, F511_05428, F511_05451, F511_05465, F511_05478, F511_05533, F511_05543, F511_05563, F511_05606,
F511_05622, F511_05637, F511_05679, F511_05680, F511_05706, F511_05766, F511_05797, F511_05808, F511_05819, F511_05834, F511_05844, F511_05889, F511_05890, F511_05939, F511_05964, F511_06029, F511_06040, F511_06063, F511_06065, F511_06068, F511_06136, F511_06175, F511_06176, F511_06209, F511_06213,
F511_06227, F511_06278, F511_06279, F511_06284, F511_06310, F511_06353, F511_06414, F511_06430, F511_06442, F511_06506, F511_06529, F511_06540, F511_06579, F511_06580, F511_06582, F511_06587, F511_06601, F511_06606, F511_06629, F511_06631, F511_06636, F511_06673, F511_06679, F511_06703, F511_06706,
F511_06710, F511_06739, F511_06811, F511_06880, F511_06898, F511_06935, F511_06991, F511_06993, F511_07003, F511_07012, F511_07014, F511_07046, F511_07048, F511_07056, F511_07061, F511_07068, F511_07098, F511_07136, F511_07162, F511_07209, F511_07225, F511_07264, F511_07305, F511_07353, F511_07379,
F511_07384, F511_07483, F511_07522, F511_07556, F511_07600, F511_07619, F511_07635, F511_07642, F511_07654, F511_07734, F511_07769, F511_07787, F511_07869, F511_07891, F511_07919, F511_07927, F511_07928, F511_07953, F511_07962, F511_08000, F511_08026, F511_08027, F511_08028, F511_08029, F511_08030,
F511_08031, F511_08032, F511_08033, F511_08034, F511_08035, F511_08037, F511_08038, F511_08042, F511_08044, F511_08045, F511_08048, F511_08050, F511_08051, F511_08052, F511_08053, F511_08055, F511_08060, F511_08074, F511_08075, F511_08077, F511_08078, F511_08079, F511_08080, F511_08081, F511_08085,
F511_08087, F511_08088, F511_08089, F511_08092, F511_08093, F511_08099, F511_08103, F511_08104, F511_08106, F511_08107, F511_08108, F511_08109, F511_08111, F511_08112, F511_08114, F511_08115, F511_08117, F511_08118, F511_08119, F511_08120, F511_08122, F511_08124, F511_08128, F511_08154, F511_08161,
F511_08191, F511_08226, F511_08296, F511_08301, F511_08342, F511_08409, F511_08450, F511_08452, F511_08489, F511_08491, F511_08492, F511_08496, F511_08500, F511_08501, F511_08504, F511_08506, F511_08512, F511_08517, F511_08519, F511_08521, F511_08522, F511_08525, F511_08526, F511_08529, F511_08531,
F511_08532, F511_08536, F511_08539, F511_08541, F511_08602, F511_08650, F511_08665, F511_08679, F511_08708, F511_08740, F511_08772, F511_08788, F511_08795, F511_08887, F511_08891, F511_08972, F511_09030, F511_09056, F511_09071, F511_09076, F511_09089, F511_09090, F511_09110, F511_09136, F511_09140,
F511_09163, F511_09236, F511_09268, F511_09272, F511_09285, F511_09295, F511_09301, F511_09303, F511_09317, F511_09351, F511_09357, F511_09360, F511_09361, F511_09364, F511_09365, F511_09366, F511_09367, F511_09368, F511_09371, F511_09373, F511_09374, F511_09376, F511_09377, F511_09378, F511_09380,
F511_09383, F511_09385, F511_09389, F511_09390, F511_09391, F511_09392, F511_09393, F511_09394, F511_09396, F511_09398, F511_09399, F511_09400, F511_09402, F511_09403, F511_09404, F511_09405, F511_09408, F511_09409, F511_09421, F511_09445, F511_09446, F511_09448, F511_09449, F511_09452, F511_09454,
F511_09455, F511_09457, F511_09458, F511_09460, F511_09462, F511_09464, F511_09467, F511_09471, F511_09525, F511_09546, F511_09548, F511_09571, F511_09579, F511_09583, F511_09636, F511_09652, F511_09655, F511_09694, F511_09723, F511_09724, F511_09726, F511_09771, F511_09793, F511_09819, F511_09828,
F511_09831, F511_09833, F511_09855, F511_09863, F511_09865, F511_09876, F511_09883, F511_09913, F511_09931, F511_09961, F511_09995, F511_10002, F511_10003, F511_10016, F511_10017, F511_10040, F511_10049, F511_10053, F511_10058, F511_10086, F511_10139, F511_10143, F511_10148, F511_10152, F511_10172,
F511_10192, F511_10194, F511_10210, F511_10211, F511_10212, F511_10217, F511_10239, F511_10250, F511_10273, F511_10276, F511_10334, F511_10358, F511_10388, F511_10453, F511_10460, F511_10468, F511_10492, F511_10552, F511_10560, F511_10574, F511_10588, F511_10601, F511_10634, F511_10661, F511_10662,
F511_10674, F511_10678, F511_10691, F511_10719, F511_10739, F511_10774, F511_10802, F511_10806, F511_10808, F511_10813, F511_10823, F511_10856, F511_10873, F511_10876, F511_10905, F511_10922, F511_10941, F511_10965, F511_10983, F511_11019, F511_11031, F511_11063, F511_11070, F511_11075, F511_11099,
F511_11107, F511_11111, F511_11126, F511_11155, F511_11196, F511_11210, F511_11223, F511_11240, F511_11248, F511_11253, F511_11277, F511_11299, F511_11305, F511_11308, F511_11313, F511_11367, F511_11429, F511_11460, F511_11523, F511_11535, F511_11543, F511_11549, F511_11571, F511_11573, F511_11578,
F511_11596, F511_11603, F511_11630, F511_11633, F511_11650, F511_11714, F511_11727, F511_11733, F511_11764, F511_11765, F511_11856, F511_11903, F511_11909, F511_11923, F511_11958, F511_11959, F511_11974, F511_11998, F511_11999, F511_12010, F511_12011, F511_12043, F511_12052, F511_12136, F511_12164,
F511_12189, F511_12198, F511_12199, F511_12201, F511_12216, F511_12256, F511_12264, F511_12268, F511_12274, F511_12286, F511_12288, F511_12305, F511_12313, F511_12332, F511_12337, F511_12395, F511_12418, F511_12428, F511_12440, F511_12463, F511_12492, F511_12551, F511_12566, F511_12582, F511_12584,
F511_12611, F511_12635, F511_12647, F511_12650, F511_12661, F511_12735, F511_12761, F511_12823, F511_12826, F511_12869, F511_12884, F511_12937, F511_12941, F511_12978, F511_13017, F511_13087, F511_13095, F511_13120, F511_13122, F511_13157, F511_13192, F511_13200, F511_13235, F511_13245, F511_13247,
F511_13291, F511_13318, F511_13327, F511_13353, F511_13362, F511_13375, F511_13403, F511_13406, F511_13418, F511_13425, F511_13428, F511_13446, F511_13516, F511_13526, F511_13570, F511_13589, F511_13608, F511_13610, F511_13654, F511_13702, F511_13741, F511_13784, F511_13802, F511_13819, F511_13827,
F511_13882, F511_13958, F511_13973, F511_13983, F511_14019, F511_14079, F511_14083, F511_14086, F511_14148, F511_14173, F511_14254, F511_14266, F511_14272, F511_14281, F511_14282, F511_14299, F511_14323, F511_14331, F511_14343, F511_14356, F511_14442, F511_14444, F511_14446, F511_14449, F511_14458,
F511_14528, F511_14541, F511_14558, F511_14584, F511_14632, F511_14641, F511_14675, F511_14696, F511_14746, F511_14858, F511_14871, F511_14883, F511_14919, F511_14938, F511_14940, F511_14971, F511_14980, F511_14982, F511_14992, F511_15017, F511_15023, F511_15027, F511_15037, F511_15042, F511_15059,
F511_15131, F511_15144, F511_15145, F511_15167, F511_15220, F511_15228, F511_15239, F511_15253, F511_15304, F511_15311, F511_15346, F511_15357, F511_15400, F511_15409, F511_15470, F511_15472, F511_15518, F511_15544, F511_15547, F511_15550, F511_15553, F511_15554, F511_15556, F511_15557, F511_15559,
F511_15561, F511_15562, F511_15563, F511_15564, F511_15565, F511_15567, F511_15568, F511_15569, F511_15570, F511_15571, F511_15573, F511_15574, F511_15577, F511_15672, F511_15675, F511_15695, F511_15734, F511_15736, F511_15743, F511_15747, F511_15760, F511_15780, F511_15797, F511_15825, F511_15843,
F511_15856, F511_15882, F511_15883, F511_15896, F511_15924, F511_15957, F511_15965, F511_15987, F511_16001, F511_16011, F511_16025, F511_16027, F511_16039, F511_16050, F511_16092, F511_16108, F511_16109, F511_16110, F511_16147, F511_16165, F511_16179, F511_16182, F511_16189, F511_16199, F511_16200,
F511_16202, F511_16206, F511_16208, F511_16209, F511_16211, F511_16212, F511_16216, F511_16219, F511_16221, F511_16222, F511_16223, F511_16224, F511_16226, F511_16228, F511_16229, F511_16237, F511_16247, F511_16266, F511_16272, F511_16317, F511_16319, F511_16331, F511_16342, F511_16357, F511_16364,
F511_16366, F511_16414, F511_16415, F511_16417, F511_16431, F511_16477, F511_16488, F511_16552, F511_16563, F511_16583, F511_16592, F511_16641, F511_16650, F511_16666, F511_16669, F511_16706, F511_16732, F511_16746, F511_16779, F511_16786, F511_16821, F511_16876, F511_16901, F511_16933, F511_16934,
F511_16935, F511_16937, F511_16972, F511_16973, F511_16989, F511_17039, F511_17045, F511_17090, F511_17162, F511_17187, F511_17192, F511_17243, F511_17247, F511_17373, F511_17384, F511_17390, F511_17400, F511_17411, F511_17464, F511_17487, F511_17496, F511_17500, F511_17502, F511_17514, F511_17516,
F511_17537, F511_17574, F511_17613, F511_17651, F511_17688, F511_17702, F511_17716, F511_17717, F511_17749, F511_17750, F511_17758, F511_17932, F511_17961, F511_18013, F511_18021, F511_18022, F511_18051, F511_18073, F511_18091, F511_18101, F511_18109, F511_18142, F511_18168, F511_18194, F511_18197,
F511_18225, F511_18247, F511_18268, F511_18272, F511_18295, F511_18316, F511_18323, F511_18350, F511_18359, F511_18363, F511_18371, F511_18436, F511_18442, F511_18463, F511_18533, F511_18547, F511_18548, F511_18550, F511_18563, F511_18591, F511_18614, F511_18645, F511_18678, F511_18693, F511_18740,
F511_18768, F511_18802, F511_18842, F511_18884, F511_18937, F511_18951, F511_18954, F511_18980, F511_18981, F511_18984, F511_19052, F511_19104, F511_19111, F511_19155, F511_19159, F511_19166, F511_19173, F511_19186, F511_19227, F511_19242, F511_19244, F511_19247, F511_19258, F511_19268, F511_19270,
F511_19310, F511_19313, F511_19344, F511_19354, F511_19365, F511_19379, F511_19388, F511_19398, F511_19413, F511_19418, F511_19427, F511_19428, F511_19441, F511_19483, F511_19484, F511_19493, F511_19496, F511_19526, F511_19548, F511_19569, F511_19574, F511_19576, F511_19578, F511_19581, F511_19599,
F511_19639, F511_19649, F511_19674, F511_19677, F511_19684, F511_19685, F511_19690, F511_19726, F511_19755, F511_19769, F511_19774, F511_19788, F511_19800, F511_19822, F511_19918, F511_19935, F511_19965, F511_19982, F511_20021, F511_20027, F511_20039, F511_20078, F511_20081, F511_20086, F511_20098,
F511_20114, F511_20155, F511_20175, F511_20185, F511_20186, F511_20191, F511_20265, F511_20302, F511_20306, F511_20347, F511_20355, F511_20359, F511_20446, F511_20449, F511_20455, F511_20461, F511_20475, F511_20501, F511_20518, F511_20523, F511_20533, F511_20535, F511_20543, F511_20549, F511_20585,
F511_20610, F511_20625, F511_20654, F511_20695, F511_20757, F511_20778, F511_20849, F511_20857, F511_20892, F511_20907, F511_20923, F511_20928, F511_20994, F511_20997, F511_21054, F511_21061, F511_21070, F511_21074, F511_21076, F511_21079, F511_21098, F511_21102, F511_21120, F511_21135, F511_21139,
F511_21159, F511_21166, F511_21200, F511_21213, F511_21236, F511_21250, F511_21285, F511_21294, F511_21296, F511_21309, F511_21313, F511_21368, F511_21375, F511_21461, F511_21465, F511_21492, F511_21518, F511_21523, F511_21545, F511_21546, F511_21555, F511_21558, F511_21567, F511_21587, F511_21592,
F511_21638, F511_21655, F511_21693, F511_21769, F511_21774, F511_21803, F511_21841, F511_21880, F511_21897, F511_21926, F511_21947, F511_21962, F511_21979, F511_22030, F511_22031, F511_22040, F511_22054, F511_22057, F511_22076, F511_22080, F511_22111, F511_22124, F511_22138, F511_22148, F511_22157,
F511_22218, F511_22223, F511_22237, F511_22257, F511_22264, F511_22267, F511_22282, F511_22312, F511_22318, F511_22337, F511_22345, F511_22346, F511_22352, F511_22354, F511_22355, F511_22407, F511_22417, F511_22428, F511_22436, F511_22438, F511_22451, F511_22452, F511_22455, F511_22480, F511_22481,
F511_22507, F511_22511, F511_22519, F511_22521, F511_22544, F511_22633, F511_22642, F511_22645, F511_22714, F511_22754, F511_22756, F511_22765, F511_22785, F511_22804, F511_22847, F511_22878, F511_22890, F511_22910, F511_22925, F511_22927, F511_22954, F511_22991, F511_23018, F511_23027, F511_23033,
F511_23046, F511_23057, F511_23069, F511_23079, F511_23089, F511_23122, F511_23123, F511_23167, F511_23205, F511_23216, F511_23226, F511_23234, F511_23239, F511_23268, F511_23309, F511_23331, F511_23340, F511_23381, F511_23385, F511_23439, F511_23476, F511_23482, F511_23499, F511_23515, F511_23534,
F511_23537, F511_23615, F511_23669, F511_23686, F511_23688, F511_23701, F511_23712, F511_23735, F511_23736, F511_23738, F511_23786, F511_23801, F511_23828, F511_23846, F511_23866, F511_23889, F511_23902, F511_23950, F511_23971, F511_23984, F511_24057, F511_24074, F511_24102, F511_24104, F511_24125,
F511_24145, F511_24159, F511_24164, F511_24175, F511_24182, F511_24196, F511_24227, F511_24237, F511_24253, F511_24273, F511_24274, F511_24275, F511_24277, F511_24278, F511_24279, F511_24281, F511_24282, F511_24286, F511_24287, F511_24333, F511_24345, F511_24365, F511_24376, F511_24394, F511_24403,
F511_24443, F511_24461, F511_24464, F511_24476, F511_24499, F511_24585, F511_24592, F511_24678, F511_24693, F511_24702, F511_24703, F511_24713, F511_24717, F511_24750, F511_24766, F511_24822, F511_24829, F511_24842, F511_24856, F511_24863, F511_24880, F511_24885, F511_24899, F511_24901, F511_24916

Regulon: F511_01223 targets
